ecHumanGEM_batch (ecModels, model): Vitamin D metabolism
Organism: Homo sapiens
80 reactions and 10 genes.

1. RE3144 (RE3144C), EC 2.3.1.16
   NADPH + O2 + 24,25,26,27-Tetranor-23-Oxo-Hydroxyvitamin D3 → calcitroic acid + H2O + NADP+  (cytosol)

2. (arm) (arm_HMR_2117)
   H+ + NADPH + O2 + vitamin D3 → pmet_HMR_2117  (mitochondria)
   Genes: CYP2E1 or CYP27A1

3. (No1) (HMR_2117No1)
   1.177e-05 prot_P05181 [cytosol] + pmet_HMR_2117 [mitochondria] → calcidiol [mitochondria] + H2O [mitochondria] + NADP+ [mitochondria]
   Genes: CYP2E1

4. (No1) (HMR_2138No1)
   calcidiol [mitochondria] + H+ [mitochondria] + NADPH [mitochondria] + O2 [mitochondria] + 0.039683 prot_Q07973 [cytosol] → (24R)-24,25-dihydroxycalciol [mitochondria] + H2O [mitochondria] + NADP+ [mitochondria]
   Genes: CYP24A1

5. HMR_8006
   (24R)-24,25-dihydroxycalciol + H+ + NADPH + O2 → calcitetrol + H2O + NADP+  (mitochondria)

6. (arm) (arm_HMR_2143)
   calcitetrol + H+ + NADPH + O2 → pmet_HMR_2143  (mitochondria)
   Genes: COQ6 or CYP2E1 or CYP4V2

7. (No1) (HMR_2143No1)
   1.177e-05 prot_Q9Y2Z9 [cytosol] + pmet_HMR_2143 [mitochondria] → 24-oxo-1alpha,25-dihydroxyvitamin D3 [mitochondria] + 2 H2O [mitochondria] + NADP+ [mitochondria]
   Genes: COQ6

8. (arm) (arm_HMR_2145)
   24-oxo-1alpha,25-dihydroxyvitamin D3 + H+ + NADPH + O2 → pmet_HMR_2145  (mitochondria)
   Genes: COQ6 or CYP2E1 or CYP4V2

9. (No1) (HMR_2145No1)
   1.177e-05 prot_Q9Y2Z9 [cytosol] + pmet_HMR_2145 [mitochondria] → 24-oxo-1alpha,23,25-trihydroxyvitamin D3 [mitochondria] + H2O [mitochondria] + NADP+ [mitochondria]
   Genes: COQ6

10. (No2) (HMR_2145No2)
   1.177e-05 prot_P05181 [cytosol] + pmet_HMR_2145 [mitochondria] → 24-oxo-1alpha,23,25-trihydroxyvitamin D3 [mitochondria] + H2O [mitochondria] + NADP+ [mitochondria]
   Genes: CYP2E1

11. (No3) (HMR_2145No3)
   1.177e-05 prot_Q6ZWL3 [cytosol] + pmet_HMR_2145 [mitochondria] → 24-oxo-1alpha,23,25-trihydroxyvitamin D3 [mitochondria] + H2O [mitochondria] + NADP+ [mitochondria]
   Genes: CYP4V2

12. (No2) (HMR_2143No2)
   1.177e-05 prot_P05181 [cytosol] + pmet_HMR_2143 [mitochondria] → 24-oxo-1alpha,25-dihydroxyvitamin D3 [mitochondria] + 2 H2O [mitochondria] + NADP+ [mitochondria]
   Genes: CYP2E1

13. (No3) (HMR_2143No3)
   1.177e-05 prot_Q6ZWL3 [cytosol] + pmet_HMR_2143 [mitochondria] → 24-oxo-1alpha,25-dihydroxyvitamin D3 [mitochondria] + 2 H2O [mitochondria] + NADP+ [mitochondria]
   Genes: CYP4V2

14. (No1) (HMR_2140No1)
   (24R)-24,25-dihydroxycalciol [mitochondria] + H+ [mitochondria] + NADH [mitochondria] + O2 [mitochondria] + 0.039683 prot_Q07973 [cytosol] → calcitetrol [mitochondria] + H2O [mitochondria] + NAD+ [mitochondria]
   Genes: CYP24A1

15. RE1309M (No1) (RE1309MNo1)
   (24R)-24,25-dihydroxycalciol [mitochondria] + H+ [mitochondria] + NADH [mitochondria] + O2 [mitochondria] + 0.039683 prot_Q07973 [cytosol] → 23S,25,26-trihydroxyvitamin D3 [mitochondria] + H2O [mitochondria] + NAD+ [mitochondria]
   Genes: CYP24A1

16. (arm) (arm_HMR_2134)
   23S,25,26-trihydroxyvitamin D3 + O2 → pmet_HMR_2134  (mitochondria)
   Genes: COQ6 or CYP2E1 or CYP4V2

17. (No1) (HMR_2134No1)
   6.5669e-06 prot_Q9Y2Z9 [cytosol] + pmet_HMR_2134 [mitochondria] → 25-hydroxyvitamin D3-26,23-lactol [mitochondria] + H2O2 [mitochondria]
   Genes: COQ6

18. (arm) (arm_HMR_2136)
   25-hydroxyvitamin D3-26,23-lactol + O2 → pmet_HMR_2136  (mitochondria)
   Genes: COQ6 or CYP2E1 or CYP4V2

19. (No1) (HMR_2136No1)
   6.5669e-06 prot_Q9Y2Z9 [cytosol] + pmet_HMR_2136 [mitochondria] → 25-hydroxyvitamin D3-26,23-lactone [mitochondria] + H2O2 [mitochondria]
   Genes: COQ6

20. (No2) (HMR_2136No2)
   6.5669e-06 prot_P05181 [cytosol] + pmet_HMR_2136 [mitochondria] → 25-hydroxyvitamin D3-26,23-lactone [mitochondria] + H2O2 [mitochondria]
   Genes: CYP2E1

21. (No3) (HMR_2136No3)
   6.5669e-06 prot_Q6ZWL3 [cytosol] + pmet_HMR_2136 [mitochondria] → 25-hydroxyvitamin D3-26,23-lactone [mitochondria] + H2O2 [mitochondria]
   Genes: CYP4V2

22. (No2) (HMR_2134No2)
   6.5669e-06 prot_P05181 [cytosol] + pmet_HMR_2134 [mitochondria] → 25-hydroxyvitamin D3-26,23-lactol [mitochondria] + H2O2 [mitochondria]
   Genes: CYP2E1

23. (No3) (HMR_2134No3)
   6.5669e-06 prot_Q6ZWL3 [cytosol] + pmet_HMR_2134 [mitochondria] → 25-hydroxyvitamin D3-26,23-lactol [mitochondria] + H2O2 [mitochondria]
   Genes: CYP4V2

24. (No1) (HMR_8008No1)
   calcidiol [mitochondria] + H+ [mitochondria] + NADPH [mitochondria] + O2 [mitochondria] + 0.00030193 prot_O15528 [cytosol] + 0.00030193 prot_O60494 [cytosol] + 0.00030193 prot_P02774 [cytosol] + 0.00030193 prot_P98164 [cytosol] → calcitriol [mitochondria] + H2O [mitochondria] + NADP+ [mitochondria]
   Genes: LRP2 and CUBN and CYP27B1 and GC

25. (reversible) (arm) (arm_HMR_2130_REV)
   calcidiol + H+ + NADPH + O2 → pmet_HMR_2130_REV  (mitochondria)
   Genes: COQ6 or CYP2E1 or CYP4V2

26. (reversible) (No1) (HMR_2130_REVNo1)
   1.177e-05 prot_Q9Y2Z9 [cytosol] + pmet_HMR_2130_REV [mitochondria] → 23s,25-dihydroxyvitamin D3 [mitochondria] + H2O [mitochondria] + NADP+ [mitochondria]
   Genes: COQ6

27. (arm) (arm_HMR_2130)
   23s,25-dihydroxyvitamin D3 + H2O + NADP+ → pmet_HMR_2130  (mitochondria)
   Genes: COQ6 or CYP2E1 or CYP4V2

28. (No1) (HMR_2130No1)
   6.5669e-06 prot_Q9Y2Z9 [cytosol] + pmet_HMR_2130 [mitochondria] → calcidiol [mitochondria] + H+ [mitochondria] + NADPH [mitochondria] + O2 [mitochondria]
   Genes: COQ6

29. (No2) (HMR_2130No2)
   6.5669e-06 prot_P05181 [cytosol] + pmet_HMR_2130 [mitochondria] → calcidiol [mitochondria] + H+ [mitochondria] + NADPH [mitochondria] + O2 [mitochondria]
   Genes: CYP2E1

30. (No3) (HMR_2130No3)
   6.5669e-06 prot_Q6ZWL3 [cytosol] + pmet_HMR_2130 [mitochondria] → calcidiol [mitochondria] + H+ [mitochondria] + NADPH [mitochondria] + O2 [mitochondria]
   Genes: CYP4V2

31. (arm) (arm_HMR_2132)
   23s,25-dihydroxyvitamin D3 + H+ + NADH + O2 → pmet_HMR_2132  (mitochondria)
   Genes: COQ6 or CYP2E1 or CYP4V2

32. (No1) (HMR_2132No1)
   0.00099206 prot_Q9Y2Z9 [cytosol] + pmet_HMR_2132 [mitochondria] → 23S,25,26-trihydroxyvitamin D3 [mitochondria] + H2O [mitochondria] + NAD+ [mitochondria]
   Genes: COQ6

33. (No2) (HMR_2132No2)
   0.00099206 prot_P05181 [cytosol] + pmet_HMR_2132 [mitochondria] → 23S,25,26-trihydroxyvitamin D3 [mitochondria] + H2O [mitochondria] + NAD+ [mitochondria]
   Genes: CYP2E1

34. (No3) (HMR_2132No3)
   0.00099206 prot_Q6ZWL3 [cytosol] + pmet_HMR_2132 [mitochondria] → 23S,25,26-trihydroxyvitamin D3 [mitochondria] + H2O [mitochondria] + NAD+ [mitochondria]
   Genes: CYP4V2

35. (reversible) (No2) (HMR_2130_REVNo2)
   1.177e-05 prot_P05181 [cytosol] + pmet_HMR_2130_REV [mitochondria] → 23s,25-dihydroxyvitamin D3 [mitochondria] + H2O [mitochondria] + NADP+ [mitochondria]
   Genes: CYP2E1

36. (reversible) (No3) (HMR_2130_REVNo3)
   1.177e-05 prot_Q6ZWL3 [cytosol] + pmet_HMR_2130_REV [mitochondria] → 23s,25-dihydroxyvitamin D3 [mitochondria] + H2O [mitochondria] + NADP+ [mitochondria]
   Genes: CYP4V2

37. (No2) (HMR_2117No2)
   0.0038052 prot_Q02318 [cytosol] + pmet_HMR_2117 [mitochondria] → calcidiol [mitochondria] + H2O [mitochondria] + NADP+ [mitochondria]
   Genes: CYP27A1

38. (No1) (HMR_7996No1)
   H+ [mitochondria] + NADPH [mitochondria] + O2 [mitochondria] + vitamin D2 [mitochondria] + 0.0038052 prot_Q02318 [cytosol] → 25-hydroxyvitamin D2 [mitochondria] + H2O [mitochondria] + NADP+ [mitochondria]
   Genes: CYP27A1

39. (No1) (HMR_7999No1)
   25-hydroxyvitamin D2 [mitochondria] + H+ [mitochondria] + NADPH [mitochondria] + O2 [mitochondria] + 0.039683 prot_Q07973 [cytosol] → 24R,25-dihyoxyvitamin D2 [mitochondria] + H2O [mitochondria] + NADP+ [mitochondria]
   Genes: CYP24A1

40. HMR_8003
   24R,25-dihyoxyvitamin D2 + H+ + NADPH + O2 → 1-alpha,24R,25-trihydroxyvitamin D2 + H2O + NADP+  (mitochondria)

41. (No1) (HMR_8004No1)
   25-hydroxyvitamin D2 [mitochondria] + H+ [mitochondria] + NADPH [mitochondria] + O2 [mitochondria] + 0.00033875 prot_O15528 [cytosol] + 0.00033875 prot_O60494 [cytosol] + 0.00033875 prot_P02774 [cytosol] + 0.00033875 prot_P98164 [cytosol] → 1-alpha,25-dihydroxyvitamin D2 [mitochondria] + H2O [mitochondria] + NADP+ [mitochondria]
   Genes: LRP2 and CUBN and CYP27B1 and GC

42. HMR_8005
   1-alpha,25-dihydroxyvitamin D2 + H+ + NADPH + O2 → 1-alpha,24R,25-trihydroxyvitamin D2 + H2O + NADP+  (mitochondria)

43. RE3144M (No1) (RE3144MNo1)
   NADPH [mitochondria] + O2 [mitochondria] + 24,25,26,27-Tetranor-23-Oxo-Hydroxyvitamin D3 [mitochondria] + 0.039683 prot_Q07973 [cytosol] → calcitroic acid [mitochondria] + H2O [mitochondria] + NADP+ [mitochondria]
   Genes: CYP24A1

44. HMR 2114 (HMR_2114)
   provitamin D3 → vitamin D3  (cytosol)

45. (reversible) (HMR_8014_REV)
   vitamin D3 → previtamin D3  (cytosol)

46. HMR_8011
   previtamin D3 → provitamin D3  (cytosol)

47. (reversible) (HMR_8011_REV)
   provitamin D3 → previtamin D3  (cytosol)

48. HMR_8013
   previtamin D3 → tachysterol 3  (cytosol)

49. (reversible) (HMR_8013_REV)
   tachysterol 3 → previtamin D3  (cytosol)

50. HMR_8014
   previtamin D3 → vitamin D3  (cytosol)

51. (No1) (HMR_2115No1)
   H+ + NADPH + O2 + vitamin D3 + 0.034722 prot_Q6VVX0 → calcidiol + H2O + NADP+  (cytosol)
   Genes: CYP2R1

52. (No1) (HMR_2118No1)
   calcidiol + H+ + NADPH + O2 + 0.00030193 prot_O15528 + 0.00030193 prot_O60494 + 0.00030193 prot_P02774 + 0.00030193 prot_P98164 → calcitriol + H2O + NADP+  (cytosol)
   Genes: LRP2 and CUBN and CYP27B1 and GC

53. (arm) (arm_HMR_2129)
   calcidiol + H+ + NADPH + O2 → pmet_HMR_2129  (cytosol)
   Genes: COQ6 or CYP2E1 or CYP4V2

54. (No1) (HMR_2129No1)
   1.177e-05 prot_Q9Y2Z9 + pmet_HMR_2129 → 23s,25-dihydroxyvitamin D3 + H2O + NADP+  (cytosol)
   Genes: COQ6

55. (arm) (arm_HMR_2131)
   23s,25-dihydroxyvitamin D3 + H+ + NADH + O2 → pmet_HMR_2131  (cytosol)
   Genes: COQ6 or CYP2E1 or CYP4V2

56. (No1) (HMR_2131No1)
   0.00099206 prot_Q9Y2Z9 + pmet_HMR_2131 → 23S,25,26-trihydroxyvitamin D3 + H2O + NAD+  (cytosol)
   Genes: COQ6

57. (arm) (arm_HMR_2133)
   23S,25,26-trihydroxyvitamin D3 + O2 → pmet_HMR_2133  (cytosol)
   Genes: COQ6 or CYP2E1 or CYP4V2

58. (No1) (HMR_2133No1)
   6.5669e-06 prot_Q9Y2Z9 + pmet_HMR_2133 → 25-hydroxyvitamin D3-26,23-lactol + H2O2  (cytosol)
   Genes: COQ6

59. (arm) (arm_HMR_2135)
   25-hydroxyvitamin D3-26,23-lactol + O2 → pmet_HMR_2135  (cytosol)
   Genes: COQ6 or CYP2E1 or CYP4V2

60. (No1) (HMR_2135No1)
   6.5669e-06 prot_Q9Y2Z9 + pmet_HMR_2135 → 25-hydroxyvitamin D3-26,23-lactone + H2O2  (cytosol)
   Genes: COQ6

61. (No2) (HMR_2135No2)
   6.5669e-06 prot_P05181 + pmet_HMR_2135 → 25-hydroxyvitamin D3-26,23-lactone + H2O2  (cytosol)
   Genes: CYP2E1

62. (No3) (HMR_2135No3)
   6.5669e-06 prot_Q6ZWL3 + pmet_HMR_2135 → 25-hydroxyvitamin D3-26,23-lactone + H2O2  (cytosol)
   Genes: CYP4V2

63. (No2) (HMR_2133No2)
   6.5669e-06 prot_P05181 + pmet_HMR_2133 → 25-hydroxyvitamin D3-26,23-lactol + H2O2  (cytosol)
   Genes: CYP2E1

64. (No3) (HMR_2133No3)
   6.5669e-06 prot_Q6ZWL3 + pmet_HMR_2133 → 25-hydroxyvitamin D3-26,23-lactol + H2O2  (cytosol)
   Genes: CYP4V2

65. (No2) (HMR_2131No2)
   0.00099206 prot_P05181 + pmet_HMR_2131 → 23S,25,26-trihydroxyvitamin D3 + H2O + NAD+  (cytosol)
   Genes: CYP2E1

66. (No3) (HMR_2131No3)
   0.00099206 prot_Q6ZWL3 + pmet_HMR_2131 → 23S,25,26-trihydroxyvitamin D3 + H2O + NAD+  (cytosol)
   Genes: CYP4V2

67. (No2) (HMR_2129No2)
   1.177e-05 prot_P05181 + pmet_HMR_2129 → 23s,25-dihydroxyvitamin D3 + H2O + NADP+  (cytosol)
   Genes: CYP2E1

68. (No3) (HMR_2129No3)
   1.177e-05 prot_Q6ZWL3 + pmet_HMR_2129 → 23s,25-dihydroxyvitamin D3 + H2O + NADP+  (cytosol)
   Genes: CYP4V2

69. (No1) (HMR_2137No1)
   calcidiol + H+ + NADPH + O2 + 0.039683 prot_Q07973 → (24R)-24,25-dihydroxycalciol + H2O + NADP+  (cytosol)
   Genes: CYP24A1

70. (No1) (HMR_2139No1)
   (24R)-24,25-dihydroxycalciol + H+ + NADH + O2 + 0.039683 prot_Q07973 → calcitetrol + H2O + NAD+  (cytosol)
   Genes: CYP24A1

71. (arm) (arm_HMR_2142)
   calcitetrol + H+ + NADPH + O2 → pmet_HMR_2142  (cytosol)
   Genes: COQ6 or CYP2E1 or CYP4V2

72. (No1) (HMR_2142No1)
   1.177e-05 prot_Q9Y2Z9 + pmet_HMR_2142 → 24-oxo-1alpha,25-dihydroxyvitamin D3 + 2 H2O + NADP+  (cytosol)
   Genes: COQ6

73. (arm) (arm_HMR_2144)
   24-oxo-1alpha,25-dihydroxyvitamin D3 + H+ + NADPH + O2 → pmet_HMR_2144  (cytosol)
   Genes: COQ6 or CYP2E1 or CYP4V2

74. (No1) (HMR_2144No1)
   1.177e-05 prot_Q9Y2Z9 + pmet_HMR_2144 → 24-oxo-1alpha,23,25-trihydroxyvitamin D3 + H2O + NADP+  (cytosol)
   Genes: COQ6

75. (No2) (HMR_2144No2)
   1.177e-05 prot_P05181 + pmet_HMR_2144 → 24-oxo-1alpha,23,25-trihydroxyvitamin D3 + H2O + NADP+  (cytosol)
   Genes: CYP2E1

76. (No3) (HMR_2144No3)
   1.177e-05 prot_Q6ZWL3 + pmet_HMR_2144 → 24-oxo-1alpha,23,25-trihydroxyvitamin D3 + H2O + NADP+  (cytosol)
   Genes: CYP4V2

77. (No2) (HMR_2142No2)
   1.177e-05 prot_P05181 + pmet_HMR_2142 → 24-oxo-1alpha,25-dihydroxyvitamin D3 + 2 H2O + NADP+  (cytosol)
   Genes: CYP2E1

78. (No3) (HMR_2142No3)
   1.177e-05 prot_Q6ZWL3 + pmet_HMR_2142 → 24-oxo-1alpha,25-dihydroxyvitamin D3 + 2 H2O + NADP+  (cytosol)
   Genes: CYP4V2

79. (reversible) (HMR_8012_REV)
   previtamin D3 → lumisterol 3  (cytosol)

80. HMR_8012
   lumisterol 3 → previtamin D3  (cytosol)

Genes: CYP2R1, CYP2E1, CYP27A1, LRP2, CUBN, CYP27B1, GC, COQ6, CYP4V2, CYP24A1